Tetrahydrofolate interconversion in Melopsittacus undulatus

Class: One-carbon metabolism. Proteins placed by automatic annotation (unreviewed entries).

Member: glycine hydroxymethyltransferase (EC 2.1.2.1). Genes: LOC101878203 (A0A8C6J744), LOC101867968 (A0A8C6JX86)
  (6R)-5,10-methylene-5,6,7,8-tetrahydrofolate + glycine + H2O = (6S)-5,6,7,8-tetrahydrofolate + L-serine [RHEA:15481]
Member: methylenetetrahydrofolate reductase (NADPH) (EC 1.5.1.53); methylenetetrahydrofolate reductase [NAD(P)H] (EC 1.5.1.20). Genes: MTHFR (A0A8C6NG90)
  (6S)-5-methyl-5,6,7,8-tetrahydrofolate + NADP(+) = (6R)-5,10-methylene-5,6,7,8-tetrahydrofolate + NADPH + H(+) [RHEA:19817]
Member: methenyltetrahydrofolate cyclohydrolase (EC 3.5.4.9); formate--tetrahydrofolate ligase (EC 6.3.4.3). Genes: LOC101875492 (A0A8C6N7B2)
  (6R)-5,10-methenyltetrahydrofolate + H2O = (6R)-10-formyltetrahydrofolate + H(+) [RHEA:23700]
  (6S)-5,6,7,8-tetrahydrofolate + formate + ATP = (6R)-10-formyltetrahydrofolate + ADP + phosphate [RHEA:20221]
Other members. Genes: LOC101867764 (A0A8C6J4G5)
